Organism: Coprinellus micaceus. Proteins placed by automatic annotation (unreviewed entries).

Member: UDP-N-acetylglucosamine--dolichyl-phosphate N-acetylglucosaminephosphotransferase (EC 2.7.8.15). Genes: FA13DRAFT_1655462 (A0A4Y7U0E8)
  a di-trans,poly-cis-dolichyl phosphate + UDP-N-acetyl-alpha-D-glucosamine = an N-acetyl-alpha-D-glucosaminyl-diphospho-di-trans,poly-cis-dolichol + UMP [RHEA:13289]
Member: dolichyl-phosphate-mannose--protein mannosyltransferase (EC 2.4.1.109). Genes: FA13DRAFT_1639862 (A0A4Y7SPB0)
  a di-trans,poly-cis-dolichyl beta-D-mannosyl phosphate + L-seryl-[protein] = 3-O-(alpha-D-mannosyl)-L-seryl-[protein] + a di-trans,poly-cis-dolichyl phosphate + H(+) [RHEA:17377]
  a di-trans,poly-cis-dolichyl beta-D-mannosyl phosphate + L-threonyl-[protein] = 3-O-(alpha-D-mannosyl)-L-threonyl-[protein] + a di-trans,poly-cis-dolichyl phosphate + H(+) [RHEA:53396]
Member: dolichyl-phosphate beta-D-mannosyltransferase (EC 2.4.1.83). Genes: FA13DRAFT_1052626 (A0A4Y7SWT3)
  a di-trans,poly-cis-dolichyl phosphate + GDP-alpha-D-mannose = a di-trans,poly-cis-dolichyl beta-D-mannosyl phosphate + GDP [RHEA:21184]
Member: dolichyl-diphosphooligosaccharide--protein glycotransferase (EC 2.4.99.18). Genes: FA13DRAFT_1824966 (A0A4Y7R694), FA13DRAFT_1768893 (A0A4Y7RJH7), FA13DRAFT_1766534 (A0A4Y7SK35)
  a di-trans,poly-cis-dolichyl diphosphooligosaccharide + L-asparaginyl-[protein] = N(4)-(oligosaccharide-(1->4)-N-acetyl-beta-D-glucosaminyl-(1->4)-N-acetyl-beta-D-glucosaminyl)-L-asparaginyl-[protein] + a di-trans,poly-cis-dolichyl diphosphate + H(+) [RHEA:22980]
Member: GDP-Man:Man2GlcNAc2-PP-dolichol alpha-1,6-mannosyltransferase (EC 2.4.1.257); GDP-Man:Man1GlcNAc2-PP-dolichol alpha-1,3-mannosyltransferase (EC 2.4.1.132). Genes: FA13DRAFT_1732870 (A0A4Y7TBC6)
  an alpha-D-Man-(1->3)-beta-D-Man-(1->4)-beta-D-GlcNAc-(1->4)-alpha-D-GlcNAc-diphospho-di-trans,poly-cis-dolichol + GDP-alpha-D-mannose = an alpha-D-Man-(1->3)-[alpha-D-Man-(1->6)]-beta-D-Man-(1->4)-beta-D-GlcNAc-(1->4)-alpha-D-GlcNAc-diphospho-di-trans,poly-cis-dolichol + GDP + H(+) [RHEA:29519]
  a beta-D-Man-(1->4)-beta-D-GlcNAc-(1->4)-alpha-D-GlcNAc-diphospho-di-trans,poly-cis-dolichol + GDP-alpha-D-mannose = an alpha-D-Man-(1->3)-beta-D-Man-(1->4)-beta-D-GlcNAc-(1->4)-alpha-D-GlcNAc-diphospho-di-trans,poly-cis-dolichol + GDP + H(+) [RHEA:29515]
Member: GDP-Man:Man3GlcNAc2-PP-dolichol alpha-1,2-mannosyltransferase (EC 2.4.1.131). Genes: FA13DRAFT_1760736 (A0A4Y7U0L8)
  an alpha-D-Man-(1->3)-[alpha-D-Man-(1->6)]-beta-D-Man-(1->4)-beta-D-GlcNAc-(1->4)-alpha-D-GlcNAc-diphospho-di-trans,poly-cis-dolichol + 2 GDP-alpha-D-mannose = an alpha-D-Man-(1->2)-alpha-D-Man-(1->2)-alpha-D-Man-(1->3)-[alpha-D-Man-(1->6)]-beta-D-Man-(1->4)-beta-D-GlcNAc-(1->4)-alpha-D-GlcNAc-diphospho-di-trans,poly-cis-dolichol + 2 GDP + 2 H(+) [RHEA:29523]
Member: dolichyl-P-Man:Man5GlcNAc2-PP-dolichol alpha-1,3-mannosyltransferase (EC 2.4.1.258). Genes: FA13DRAFT_1727737 (A0A4Y7TPT1)
  an alpha-D-Man-(1->2)-alpha-D-Man-(1->2)-alpha-D-Man-(1->3)-[alpha-D-Man-(1->6)]-beta-D-Man-(1->4)-beta-D-GlcNAc-(1->4)-alpha-D-GlcNAc-diphospho-di-trans,poly-cis-dolichol + a di-trans,poly-cis-dolichyl beta-D-mannosyl phosphate = an alpha-D-Man-(1->2)-alpha-D-Man-(1->2)-alpha-D-Man-(1->3)-[alpha-D-Man-(1->3)-alpha-D-Man-(1->6)]-beta-D-Man-(1->4)-beta-D-GlcNAc-(1->4)-alpha-D-GlcNAc-diphospho-di-trans,poly-cis-dolichol + a di-trans,poly-cis-dolichyl phosphate + H(+) [RHEA:29527]
Member: dolichyl-P-Man:Man7GlcNAc2-PP-dolichol alpha-1,6-mannosyltransferase (EC 2.4.1.260). Genes: FA13DRAFT_1789908 (A0A4Y7TH14)
  an alpha-D-Man-(1->2)-alpha-D-Man-(1->2)-alpha-D-Man-(1->3)-[alpha-D-Man-(1->2)-alpha-D-Man-(1->3)-alpha-D-Man-(1->6)]-beta-D-Man-(1->4)-beta-D-GlcNAc-(1->4)-alpha-D-GlcNAc-diphospho-di-trans,poly-cis-dolichol + a di-trans,poly-cis-dolichyl beta-D-mannosyl phosphate = an alpha-D-Man-(1->2)-alpha-D-Man-(1->2)-alpha-D-Man-(1->3)-[alpha-D-Man-(1->2)-alpha-D-Man-(1->3)-[alpha-D-Man-(1->6)]-alpha-D-Man-(1->6)]-beta-D-Man-(1->4)-beta-D-GlcNAc-(1->4)-alpha-D-GlcNAc-diphospho-di-trans,poly-cis-dolichol + a di-trans,poly-cis-dolichyl phosphate + H(+) [RHEA:29535]
Member: dolichyl-P-Glc:Glc1Man9GlcNAc2-PP-dolichol alpha-1,3-glucosyltransferase (EC 2.4.1.265). Genes: FA13DRAFT_1733980 (A0A4Y7T884)
  an alpha-D-Glc-(1->3)-alpha-D-Man-(1->2)-alpha-D-Man-(1->2)-alpha-D-Man-(1->3)-[alpha-D-Man-(1->2)-alpha-D-Man-(1->3)-[alpha-D-Man-(1->2)-alpha-D-Man-(1->6)]-alpha-D-Man-(1->6)]-beta-D-Man-(1->4)-beta-D-GlcNAc-(1->4)-alpha-D-GlcNAc-diphospho-di-trans,poly-cis-dolichol + a di-trans,poly-cis-dolichyl beta-D-glucosyl phosphate = an alpha-D-Glc-(1->3)-alpha-D-Glc-(1->3)-alpha-D-Man-(1->2)-alpha-D-Man-(1->2)-alpha-D-Man-(1->3)-[alpha-D-Man-(1->2)-alpha-D-Man-(1->3)-[alpha-D-Man-(1->2)-alpha-D-Man-(1->6)]-alpha-D-Man-(1->6)]-beta-D-Man-(1->4)-beta-D-GlcNAc-(1->4)-alpha-D-GlcNAc-diphospho-di-trans,poly-cis-dolichol + a di-trans,poly-cis-dolichyl phosphate + H(+) [RHEA:31307]
Member: dolichyl-phosphate-mannose--protein mannosyltransferase (EC 2.4.1.109). Genes: FA13DRAFT_1682751 (A0A4Y7TQZ0), FA13DRAFT_1679500 (A0A4Y7U0Y2)
  a di-trans,poly-cis-dolichyl beta-D-mannosyl phosphate + L-threonyl-[protein] = 3-O-(alpha-D-mannosyl)-L-threonyl-[protein] + a di-trans,poly-cis-dolichyl phosphate + H(+) [RHEA:53396]
  a di-trans,poly-cis-dolichyl beta-D-mannosyl phosphate + L-seryl-[protein] = 3-O-(alpha-D-mannosyl)-L-seryl-[protein] + a di-trans,poly-cis-dolichyl phosphate + H(+) [RHEA:17377]
Other members. Genes: FA13DRAFT_1767138 (A0A4Y7SCR1), FA13DRAFT_1836932 (A0A4Y7SFP5), FA13DRAFT_1817539 (A0A4Y7STF7), FA13DRAFT_1633750 (A0A4Y7T271), FA13DRAFT_1666256 (A0A4Y7T2R9), FA13DRAFT_1764697 (A0A4Y7T9I7), FA13DRAFT_1733297 (A0A4Y7T9P5), FA13DRAFT_1629512 (A0A4Y7TBP9), FA13DRAFT_1814036 (A0A4Y7TCV0), FA13DRAFT_1731655 (A0A4Y7TET3), FA13DRAFT_1626016 (A0A4Y7TJD1), FA13DRAFT_1728283 (A0A4Y7TNF7), FA13DRAFT_1680488 (A0A4Y7TXW8), FA13DRAFT_1618785 (A0A4Y7U2J1)

Pathway: protein glycosylation (protein modification) in Coprinellus micaceus.
